Fluorobenzoate degradation - Sinorhizobium mexicanum
KEGG pathway emx00364
Organism: Sinorhizobium mexicanum (Prokaryotes > Bacteria > Alphaproteobacteria > Sinorhizobium)
Derived from the reference map by orthology, which does not show that the pathway is active here.
Class: Metabolism > Xenobiotics biodegradation and metabolism

## Reactions
  2-Bromomaleylacetate => 2-Maleylacetate. 2-Bromomaleylacetate + NADH + H+ <=> 2-Maleylacetate + NAD+ + Bromide (R07781, EC 1.3.1.32). Catalysed by maleylacetate reductase: FKV68_30260.
  5-Fluoromuconolactone => 2-Maleylacetate. 5-Fluoromuconolactone + H2O <=> 2-Maleylacetate + Hydrofluoric acid (R08120, EC 3.1.1.45). Catalysed by carboxymethylenebutenolidase: FKV68_04180, FKV68_12055.
  4-Fluoromuconolactone => 2-Maleylacetate. 4-Fluoromuconolactone + H2O <=> 2-Maleylacetate + Hydrofluoric acid (R08121, EC 3.1.1.45). Catalysed by carboxymethylenebutenolidase: FKV68_04180, FKV68_12055.
